Organism: Phytoactinopolyspora halophila. Proteins placed by automatic annotation (unreviewed entries).

Sub-pathway: AMP from ADP
Step 1 of 1: adenylate kinase (EC 2.7.4.3). Genes: adk (DPM12_20405, A0A329QB90)
  AMP + ATP = 2 ADP [RHEA:12973]

Sub-pathway: AMP from adenine
Step 1 of 1: adenine phosphoribosyltransferase (EC 2.4.2.7). Genes: apt (DPM12_18330, A0A329QEQ4)
  AMP + diphosphate = 5-phospho-alpha-D-ribose 1-diphosphate + adenine [RHEA:16609]

Pathway: AMP biosynthesis via salvage pathway (purine metabolism) in Phytoactinopolyspora halophila.
